NAD Metabolism in Pseudorhodoplanes sinuspersici RIPI110
Subsystem of EMBL GEMs Pseudorhodoplanes sinuspersici RIPI110, a genome-scale metabolic model of Pseudorhodoplanes sinuspersici RIPI110. It holds 6 reactions and 4 genes.
The model file names no subsystems; reactions are grouped by the subsystem or pathway that their identifiers have in BiGG, VMH, KEGG or MetaCyc, so a group may be only a fragment of its pathway.

1. Nicotinate-mononucleotide adenylyltransferase, EC 6.3.5.1
   ATP + Deamino-NAD+ + L-Glutamine + H2O -> AMP + L-Glutamate + H+ + Nicotinamide adenine dinucleotide + Diphosphate  (cytosol)
   Genes: WP_086089506.1

2. Nicotinamide ribonucleotide phosphohydrolase, EC 3.1.3.5
   H2O + NMN -> Phosphate + N Ribosylnicotinamide C11H15N2O5  (cytosol)
   Genes: WP_086088877.1 or WP_086090114.1

3. Purine nucleoside phosphorylase, EC 2.4.2.1
   Phosphate + N Ribosylnicotinamide C11H15N2O5 <-> H+ + Nicotinamide + Alpha-D-Ribose 1-phosphate  (cytosol)
   Genes: WP_086087223.1

4. Nucleotide phosphatase, EC 2.4.2.1
   H+ + Nicotinate + Alpha-D-Ribose 1-phosphate -> Phosphate + Nicotinate D-ribonucleoside  (cytosol)
   Genes: WP_086087223.1

5. Nicotinate D-ribonucleotide synthase (ATP), EC 2.7.1.173
   ATP + Nicotinate D-ribonucleoside -> ADP + H+ + Nicotinate D-ribonucleotide  (cytosol)
   Genes: WP_086090114.1

6. 5'-nucleotidase, EC 3.1.3.5
   H2O + Nicotinate D-ribonucleotide -> Phosphate + Nicotinate D-ribonucleoside  (cytosol)
   Genes: WP_086088877.1

Genes: WP_086089506.1, WP_086090114.1, WP_086088877.1, WP_086087223.1